L-isoleucine biosynthesis in Streptococcus pneumoniae TIGR4

Class: Amino-acid biosynthesis. Proteins placed by automatic annotation (unreviewed entries).

Sub-pathway: 2-oxobutanoate from L-threonine
Step 1 of 1: threonine ammonia-lyase (EC 4.3.1.19). Genes: ilvA (SP_0450, A0A0H2UNL9)
  L-threonine = 2-oxobutanoate + NH4(+) [RHEA:22108]

Sub-pathway: L-isoleucine from 2-oxobutanoate
Step 1 of 4: acetolactate synthase (EC 2.2.1.6). Genes: ilvB (SP_0445, A0A0H2UNK5), ilvN (SP_0446, A0A0H2UNL0)
  2 pyruvate + H(+) = (2S)-2-acetolactate + CO2 [RHEA:25249]
Step 4 of 4: branched-chain-amino-acid transaminase (EC 2.6.1.42). Genes: ilvE (SP_0856, A0A0H2UPG4)
  L-valine + 2-oxoglutarate = 3-methyl-2-oxobutanoate + L-glutamate [RHEA:24813]
  L-isoleucine + 2-oxoglutarate = (S)-3-methyl-2-oxopentanoate + L-glutamate [RHEA:24801]
  L-leucine + 2-oxoglutarate = 4-methyl-2-oxopentanoate + L-glutamate [RHEA:18321]
